MapMan bin: Phytohormone action > jasmonic acid > biosynthesis > OPC-8:CoA synthetase (ACS)
Species: Glycine max
Database: MapMan bin assignment (PLAZA 5.0)
Identifier: 11.7.1.7
Parent bin: Phytohormone action > jasmonic acid > biosynthesis

Genes assigned to this bin (1):
- LOC100811344 (4-coumarate--CoA ligase-like 5)
